Pyridoxal 5'-phosphate biosynthesis in Kribbella sandramycini

Class: Cofactor biosynthesis. Proteins placed by automatic annotation (unreviewed entries).

Member: pyridoxal 5'-phosphate synthase (glutamine hydrolyzing) (EC 4.3.3.6). Genes: pdxS (HPO96_36075, A0A7Y4L764)
  aldehydo-D-ribose 5-phosphate + D-glyceraldehyde 3-phosphate + L-glutamine = pyridoxal 5'-phosphate + L-glutamate + phosphate + 3 H2O + H(+) [RHEA:31507]
Member: pyridoxal 5'-phosphate synthase (glutamine hydrolyzing) (EC 4.3.3.6); glutaminase (EC 3.5.1.2). Genes: pdxT (HPO96_36095, A0A7Y4P4X5)
  aldehydo-D-ribose 5-phosphate + D-glyceraldehyde 3-phosphate + L-glutamine = pyridoxal 5'-phosphate + L-glutamate + phosphate + 3 H2O + H(+) [RHEA:31507]
  L-glutamine + H2O = L-glutamate + NH4(+) [RHEA:15889]
